L-isoleucine biosynthesis in Pseudosulfitobacter pseudonitzschiae

Class: Amino-acid biosynthesis. Proteins placed by automatic annotation (unreviewed entries).

Sub-pathway: 2-oxobutanoate from L-threonine
Step 1 of 1: threonine ammonia-lyase (EC 4.3.1.19). Genes: ilvA (SUH3_09755, A0A073J3A0), ilvA (SULPSESMR1_03170, A0A221K527)
  L-threonine = 2-oxobutanoate + NH4(+) [RHEA:22108]

Sub-pathway: 2-oxobutanoate from pyruvate
Step 1 of 3: (R)-citramalate synthase (EC 2.3.3.21). Genes: SUH3_06130 (A0A073IYS9), cimA (SULPSESMR1_01750, A0A221K0Q6)
  pyruvate + acetyl-CoA + H2O = (3R)-citramalate + CoA + H(+) [RHEA:19045]

Sub-pathway: L-isoleucine from 2-oxobutanoate
Step 1 of 4: acetolactate synthase (EC 2.2.1.6). Genes: SUH3_01965 (A0A073J727), SUH3_01970 (A0A073J7J0), ilvI (SULPSESMR1_01244, A0A221JZ91), ilvH (SULPSESMR1_01243, A0A221JZ95)
  2 pyruvate + H(+) = (2S)-2-acetolactate + CO2 [RHEA:25249]
Step 2 of 4: ketol-acid reductoisomerase (NADP(+)) (EC 1.1.1.86); ketol-acid reductoisomerase [NAD(P)(+)] (EC 1.1.1.383). Genes: ilvC (SUH3_19955, A0A073J1Q7), ilvC (SULPSESMR1_00864, A0A221JY82)
  (2R)-2,3-dihydroxy-3-methylbutanoate + NADP(+) = (2S)-2-acetolactate + NADPH + H(+) [RHEA:22068]
  (2R,3R)-2,3-dihydroxy-3-methylpentanoate + NADP(+) = (S)-2-ethyl-2-hydroxy-3-oxobutanoate + NADPH + H(+) [RHEA:13493]
Step 3 of 4: dihydroxy-acid dehydratase (EC 4.2.1.9). Genes: ilvD (SUH3_10525, A0A073J668), ilvD (SULPSESMR1_03322, A0A221K514)
  (2R)-2,3-dihydroxy-3-methylbutanoate = 3-methyl-2-oxobutanoate + H2O [RHEA:24809]
  (2R,3R)-2,3-dihydroxy-3-methylpentanoate = (S)-3-methyl-2-oxopentanoate + H2O [RHEA:27694]
Step 4 of 4: branched-chain-amino-acid transaminase (EC 2.6.1.42). Genes: ilvE (SUH3_08915, A0A073J5A7)
  L-valine + 2-oxoglutarate = 3-methyl-2-oxobutanoate + L-glutamate [RHEA:24813]
  L-leucine + 2-oxoglutarate = 4-methyl-2-oxopentanoate + L-glutamate [RHEA:18321]
  L-isoleucine + 2-oxoglutarate = (S)-3-methyl-2-oxopentanoate + L-glutamate [RHEA:24801]
Step 4 of 4: branched-chain-amino-acid transaminase (EC 2.6.1.42). Genes: ilvE (SULPSESMR1_03026, A0A221K465)
  L-valine + 2-oxoglutarate = 3-methyl-2-oxobutanoate + L-glutamate [RHEA:24813]
  L-isoleucine + 2-oxoglutarate = (S)-3-methyl-2-oxopentanoate + L-glutamate [RHEA:24801]
  L-leucine + 2-oxoglutarate = 4-methyl-2-oxopentanoate + L-glutamate [RHEA:18321]
